A KEGG organism pathway
Organism: Vibrio atlanticus (Prokaryotes > Bacteria > other Gammaproteobacteria > Vibrio)
Derived from the reference map by orthology, which does not show that the pathway is active here.

Reactions:
- 7-Methyl-3-oxo-6-octenoyl-CoA => 5-Methylhex-4-enoyl-CoA. 7-Methyl-3-oxo-6-octenoyl-CoA + CoA <=> 5-Methylhex-4-enoyl-CoA + Acetyl-CoA (R08091, EC 2.3.1.16). Catalysed by acetyl-CoA acyltransferase: VS_0040, VS_0864.
- (2E)-5-Methylhexa-2,4-dienoyl-CoA => 3-Hydroxy-5-methylhex-4-enoyl-CoA. (2E)-5-Methylhexa-2,4-dienoyl-CoA + H2O <=> 3-Hydroxy-5-methylhex-4-enoyl-CoA (R08093, EC 4.2.1.17). Catalysed by 3-hydroxyacyl-CoA dehydrogenase / enoyl-CoA hydratase / 3-hydroxybutyryl-CoA epimerase: VS_0865; 3-hydroxyacyl-CoA dehydrogenase / enoyl-CoA hydratase / 3-hydroxybutyryl-CoA epimerase / enoyl-CoA isomerase: VS_0041.
- 3-Hydroxy-5-methylhex-4-enoyl-CoA => 5-Methyl-3-oxo-4-hexenoyl-CoA. 3-Hydroxy-5-methylhex-4-enoyl-CoA + NAD+ <=> 5-Methyl-3-oxo-4-hexenoyl-CoA + NADH + H+ (R08094, EC 1.1.1.35). Catalysed by 3-hydroxyacyl-CoA dehydrogenase / enoyl-CoA hydratase / 3-hydroxybutyryl-CoA epimerase: VS_0865; 3-hydroxyacyl-CoA dehydrogenase / enoyl-CoA hydratase / 3-hydroxybutyryl-CoA epimerase / enoyl-CoA isomerase: VS_0041.
- 5-Methyl-3-oxo-4-hexenoyl-CoA => 3-Methylcrotonyl-CoA. 5-Methyl-3-oxo-4-hexenoyl-CoA + CoA <=> 3-Methylcrotonyl-CoA + Acetyl-CoA (R08095, EC 2.3.1.16). Catalysed by acetyl-CoA acyltransferase: VS_0040, VS_0864.
- cis-2-Methyl-5-isopropylhexa-2,5-dienoyl-CoA => 3-Hydroxy-2,6-dimethyl-5-methylene-heptanoyl-CoA. cis-2-Methyl-5-isopropylhexa-2,5-dienoyl-CoA + H2O <=> 3-Hydroxy-2,6-dimethyl-5-methylene-heptanoyl-CoA (R06411, EC 4.2.1.17). Catalysed by 3-hydroxyacyl-CoA dehydrogenase / enoyl-CoA hydratase / 3-hydroxybutyryl-CoA epimerase: VS_0865; 3-hydroxyacyl-CoA dehydrogenase / enoyl-CoA hydratase / 3-hydroxybutyryl-CoA epimerase / enoyl-CoA isomerase: VS_0041.
- trans-2-Methyl-5-isopropylhexa-2,5-dienoyl-CoA => 3-Hydroxy-2,6-dimethyl-5-methylene-heptanoyl-CoA. trans-2-Methyl-5-isopropylhexa-2,5-dienoyl-CoA + H2O <=> 3-Hydroxy-2,6-dimethyl-5-methylene-heptanoyl-CoA (R06412, EC 4.2.1.17). Catalysed by 3-hydroxyacyl-CoA dehydrogenase / enoyl-CoA hydratase / 3-hydroxybutyryl-CoA epimerase: VS_0865; 3-hydroxyacyl-CoA dehydrogenase / enoyl-CoA hydratase / 3-hydroxybutyryl-CoA epimerase / enoyl-CoA isomerase: VS_0041.

The pathway described above: Pinene, camphor and geraniol degradation - Vibrio atlanticus
KEGG pathway vsp00907
Class: Metabolism > Metabolism of terpenoids and polyketides
